Lipid metabolism > lipid trafficking > fatty acid transporter (ABCA)
Dioscorea dumetorum, MapMan bin assignment (PLAZA 5.0)

Identifier: 5.8.5
Parent bin: Lipid metabolism > lipid trafficking

Genes assigned to this bin (2):
- DDU314G0230
- DDU225G0013
